Pathway: Lysine biosynthesis - Pleionea litopenaei
KEGG pathway plei00300
Organism: Pleionea litopenaei (Prokaryotes > Bacteria > other Gammaproteobacteria > Pleionea)
Derived from the reference map by orthology, which does not show that the pathway is active here.
Class: Metabolism > Amino acid metabolism

Lysine biosynthesis, succinyl-DAP pathway, aspartate => lysine (module M00016, complete in this genome):
1) L-Aspartate => 4-Phospho-L-aspartate. ATP + L-Aspartate <=> ADP + 4-Phospho-L-aspartate (R00480, EC 2.7.2.4). Catalysed by aspartate kinase: Q9312_10005; bifunctional aspartokinase / homoserine dehydrogenase 1: thrA (Q9312_16900); bifunctional aspartokinase / homoserine dehydrogenase 2: metL (Q9312_10760); bifunctional diaminopimelate decarboxylase / aspartate kinase: Q9312_00625.
2) 4-Phospho-L-aspartate => L-Aspartate 4-semialdehyde. L-Aspartate 4-semialdehyde + Orthophosphate + NADP+ <=> 4-Phospho-L-aspartate + NADPH + H+ (R02291, EC 1.2.1.11). Catalysed by aspartate-semialdehyde dehydrogenase: Q9312_01960.
3) L-Aspartate 4-semialdehyde => (2S,4S)-4-Hydroxy-2,3,4,5-tetrahydrodipicolinate. L-Aspartate 4-semialdehyde + Pyruvate <=> (2S,4S)-4-Hydroxy-2,3,4,5-tetrahydrodipicolinate + H2O (R10147, EC 4.3.3.7). Catalysed by 4-hydroxy-tetrahydrodipicolinate synthase: dapA (Q9312_00600).
4) (2S,4S)-4-Hydroxy-2,3,4,5-tetrahydrodipicolinate => 2,3,4,5-Tetrahydrodipicolinate. 2,3,4,5-Tetrahydrodipicolinate + NAD+ + H2O <=> (2S,4S)-4-Hydroxy-2,3,4,5-tetrahydrodipicolinate + NADH + H+ (R04198, EC 1.17.1.8). Catalysed by 4-hydroxy-tetrahydrodipicolinate reductase: dapB (Q9312_14080). Alternatively: 2,3,4,5-Tetrahydrodipicolinate + NADP+ + H2O <=> (2S,4S)-4-Hydroxy-2,3,4,5-tetrahydrodipicolinate + NADPH + H+ (R04199, EC 1.17.1.8). Catalysed by 4-hydroxy-tetrahydrodipicolinate reductase: dapB.
5) 2,3,4,5-Tetrahydrodipicolinate => N-Succinyl-2-L-amino-6-oxoheptanedioate. Succinyl-CoA + 2,3,4,5-Tetrahydrodipicolinate + H2O <=> CoA + N-Succinyl-2-L-amino-6-oxoheptanedioate (R04365, EC 2.3.1.117). Catalysed by 2,3,4,5-tetrahydropyridine-2,6-dicarboxylate N-succinyltransferase: dapD (Q9312_17205).
6) N-Succinyl-2-L-amino-6-oxoheptanedioate <=> N-Succinyl-LL-2,6-diaminoheptanedioate. N-Succinyl-LL-2,6-diaminoheptanedioate + 2-Oxoglutarate <=> N-Succinyl-2-L-amino-6-oxoheptanedioate + L-Glutamate (R04475, EC 2.6.1.17). Catalysed by acetylornithine/N-succinyldiaminopimelate aminotransferase: Q9312_05985.
7) N-Succinyl-LL-2,6-diaminoheptanedioate => LL-2,6-Diaminoheptanedioate. N-Succinyl-LL-2,6-diaminoheptanedioate + H2O <=> Succinate + LL-2,6-Diaminoheptanedioate (R02734, EC 3.5.1.18). Catalysed by succinyl-diaminopimelate desuccinylase: dapE (Q9312_09990), dapE (Q9312_17135).
8) LL-2,6-Diaminoheptanedioate <=> meso-2,6-Diaminoheptanedioate (R02735, EC 5.1.1.7). Catalysed by diaminopimelate epimerase: dapF (Q9312_13015).
9) meso-2,6-Diaminoheptanedioate => L-Lysine. meso-2,6-Diaminoheptanedioate <=> L-Lysine + CO2 (R00451, EC 4.1.1.20). Catalysed by diaminopimelate decarboxylase: Q9312_14460; bifunctional diaminopimelate decarboxylase / aspartate kinase: Q9312_00625.

Further reactions:
- meso-2,6-Diaminoheptanedioate => UDP-N-acetylmuramoyl-L-alanyl-gamma-D-glutamyl-meso-2,6-diaminopimelate. ATP + UDP-N-acetylmuramoyl-L-alanyl-D-glutamate + meso-2,6-Diaminoheptanedioate <=> ADP + Orthophosphate + UDP-N-acetylmuramoyl-L-alanyl-gamma-D-glutamyl-meso-2,6-diaminopimelate (R02788, EC 6.3.2.13). Catalysed by UDP-N-acetylmuramoyl-L-alanyl-D-glutamate--2,6-diaminopimelate ligase: Q9312_07125.
- UDP-N-acetylmuramoyl-L-alanyl-gamma-D-glutamyl-meso-2,6-diaminopimelate => UDP-N-acetylmuramoyl-L-alanyl-D-glutamyl-6-carboxy-L-lysyl-D-alanyl-D-alanine. ATP + UDP-N-acetylmuramoyl-L-alanyl-gamma-D-glutamyl-meso-2,6-diaminopimelate + D-Alanyl-D-alanine <=> ADP + Orthophosphate + UDP-N-acetylmuramoyl-L-alanyl-D-glutamyl-6-carboxy-L-lysyl-D-alanyl-D-alanine (R04617, EC 6.3.2.10). Catalysed by UDP-N-acetylmuramoyl-tripeptide--D-alanyl-D-alanine ligase: murF (Q9312_07120).
- L-Homoserine <=> L-Aspartate 4-semialdehyde. L-Homoserine + NAD+ <=> L-Aspartate 4-semialdehyde + NADH + H+ (R01773, EC 1.1.1.3). Catalysed by bifunctional aspartokinase / homoserine dehydrogenase 1: thrA; bifunctional aspartokinase / homoserine dehydrogenase 2: metL.
- L-Homoserine <=> L-Aspartate 4-semialdehyde. L-Homoserine + NADP+ <=> L-Aspartate 4-semialdehyde + NADPH + H+ (R01775, EC 1.1.1.3). Catalysed by bifunctional aspartokinase / homoserine dehydrogenase 1: thrA; bifunctional aspartokinase / homoserine dehydrogenase 2: metL.

Compounds on the reference map, across all species:
Acetyl-CoA; 2-Oxoglutarate; L-Lysine; L-Aspartate; L-Homoserine; 2-Oxoadipate; L-Aspartate 4-semialdehyde; N6-(L-1,3-Dicarboxypropyl)-L-lysine; LL-2,6-Diaminoheptanedioate; meso-2,6-Diaminoheptanedioate; L-2-Aminoadipate; (R)-2-Hydroxybutane-1,2,4-tricarboxylate; 4-Phospho-L-aspartate; L-2-Amino-6-oxoheptanedioate; 2,3,4,5-Tetrahydrodipicolinate; (Z)-But-1-ene-1,2,4-tricarboxylate; L-2-Aminoadipate 6-semialdehyde; N6-Acetyl-LL-2,6-diaminoheptanedioate; N-Succinyl-LL-2,6-diaminoheptanedioate; N-Succinyl-2-L-amino-6-oxoheptanedioate; UDP-N-acetylmuramoyl-L-alanyl-gamma-D-glutamyl-meso-2,6-diaminopimelate; UDP-N-acetylmuramoyl-L-alanyl-D-glutamyl-6-carboxy-L-lysyl-D-alanyl-D-alanine; alpha-Aminoadipoyl-S-acyl enzyme; N-Acetyl-L-2-amino-6-oxopimelate; L-2-Aminoadipate adenylate; Homoisocitrate; L-Pyrrolysine; LysW-gamma-L-alpha-aminoadipate; LysW-gamma-L-alpha-aminoadipyl 6-phosphate; LysW-gamma-L-alpha-aminoadipate 6-semialdehyde; LysW-gamma-L-lysine; (2S,4S)-4-Hydroxy-2,3,4,5-tetrahydrodipicolinate; (2R,3R)-3-Methylornithine; (2R,3R)-3-Methylornithinyl-N6-lysine; (2R,3R)-3-Methylglutamyl-5-semialdehyde-N6-lysine

Modules complete in this genome:
- Lysine biosynthesis, succinyl-DAP pathway, aspartate => lysine (M00016)

Related pathways:
- Glycolysis / Gluconeogenesis; Citrate cycle (TCA cycle); Alanine, aspartate and glutamate metabolism; Glycine, serine and threonine metabolism; Lysine degradation; Peptidoglycan biosynthesis; Pyruvate metabolism
